GMP biosynthesis in Reinekea thalattae

Class: Purine metabolism. Proteins placed by automatic annotation (unreviewed entries).

Sub-pathway: GMP from XMP (L-Gln route)
Step 1 of 1: GMP synthase (glutamine-hydrolyzing) (EC 6.3.5.2). Genes: guaA (FME95_01750, A0A5C8Z842)
  XMP + L-glutamine + ATP + H2O = GMP + L-glutamate + AMP + diphosphate + 2 H(+) [RHEA:11680]
